1,4-dihydroxy-2-naphthoate biosynthesis in Nesterenkonia aurantiaca

Class: Quinol/quinone metabolism. Proteins placed by automatic annotation (unreviewed entries).

Sub-pathway: 1,4-dihydroxy-2-naphthoate from chorismate
Step 2 of 7: 2-succinyl-5-enolpyruvyl-6-hydroxy-3-cyclohexene-1-carboxylic-acid synthase (EC 2.2.1.9). Genes: menD (EV640_106102, A0A4R7G2G0)
  isochorismate + 2-oxoglutarate + H(+) = 5-enolpyruvoyl-6-hydroxy-2-succinyl-cyclohex-3-ene-1-carboxylate + CO2 [RHEA:25593]
Step 4 of 7: o-succinylbenzoate synthase (EC 4.2.1.113). Genes: menC (EV640_106101, A0A4R7G295)
  (1R,6R)-6-hydroxy-2-succinyl-cyclohexa-2,4-diene-1-carboxylate = 2-succinylbenzoate + H2O [RHEA:10196]
Step 6 of 7: 1,4-dihydroxy-2-naphthoyl-CoA synthase (EC 4.1.3.36). Genes: menB (EV640_10689, A0A4V3ECN4)
  2-succinylbenzoyl-CoA + H(+) = 1,4-dihydroxy-2-naphthoyl-CoA + H2O [RHEA:26562]

Not placed at a step:
Other members. Genes: EV640_102304 (A0A4R7G6E4)
